L-serine biosynthesis in Vibrio ruber DSM 16370

Class: Amino-acid biosynthesis. Proteins placed by automatic annotation (unreviewed entries).

Sub-pathway: L-serine from 3-phospho-D-glycerate
Step 1 of 3: phosphoglycerate dehydrogenase (EC 1.1.1.95); 2-oxoglutarate reductase (EC 1.1.1.399). Genes: serA (VR7878_00156, A0A1R4L921)
  (2R)-3-phosphoglycerate + NAD(+) = 3-phosphooxypyruvate + NADH + H(+) [RHEA:12641]
  (R)-2-hydroxyglutarate + NAD(+) = 2-oxoglutarate + NADH + H(+) [RHEA:49612]
Step 2 of 3: phosphoserine transaminase (EC 2.6.1.52). Genes: serC (VR7878_03838, A0A1R4LTV5)
  O-phospho-L-serine + 2-oxoglutarate = 3-phosphooxypyruvate + L-glutamate [RHEA:14329]
  4-(phosphooxy)-L-threonine + 2-oxoglutarate = (R)-3-hydroxy-2-oxo-4-phosphooxybutanoate + L-glutamate [RHEA:16573]
Step 3 of 3: phosphoserine phosphatase (EC 3.1.3.3). Genes: serB (VR7878_01639, A0A1R4LI39)
  O-phospho-D-serine + H2O = D-serine + phosphate [RHEA:24873]
  O-phospho-L-serine + H2O = L-serine + phosphate [RHEA:21208]
